Pathway: RNA polymerase - Sphingomonas taxi
KEGG pathway stax03020
Organism: Sphingomonas taxi (Prokaryotes > Bacteria > Alphaproteobacteria > Sphingomonas)
Genes are placed on KEGG's reference pathway by orthology. The organism may not use every step.
Class: Genetic Information Processing > Transcription

Genes:
MC45_06015: DNA-directed RNA polymerase subunit beta [K03043; EC 2.7.7.6]
MC45_06020: DNA-directed RNA polymerase subunit beta' [K03046; EC 2.7.7.6]
MC45_11705: DNA-directed RNA polymerase subunit alpha [K03040; EC 2.7.7.6]
MC45_13370: DNA-directed RNA polymerase subunit omega [K03060; EC 2.7.7.6]
MC45_12275: primase [K03048]
